phaeogem Aureococcus anophagefferens: flavin biosynthesis I (bacteria and plants)
Organism: Aureococcus anophagefferens
6 reactions and 8 genes.

- D-ribulose 5-phosphate => H+ + formate + 1-deoxy-L-glycero-tetrulose 4-phosphate in the cytosol. 3,4-Dihydroxy-2-butanone 4-phosphate synthase, encoded by (EGB08284) or (EGB11708) or (EGB11980).
- 5-amino-6-(D-ribitylamino)uracil + 1-deoxy-L-glycero-tetrulose 4-phosphate => H+ + 6,7-dimethyl-8-(1-D-ribityl)lumazine + phosphate + 2 H2O in the cytosol. 6,7-Dimethyl-8-(1-D-ribityl)lumazine:6,7-dimethyl-8-(1-D-ribityl), encoded by EGB02720.
- 2 6,7-dimethyl-8-(1-D-ribityl)lumazine + H+ => 5-amino-6-(D-ribitylamino)uracil + riboflavin in the cytosol. 6,7-Dimethyl-8-(1-D-ribityl)lumazine:6,7-dimethyl-8-(1-D-ribityl), encoded by (EGB02720) or (EGB11980).
- ATP + riboflavin => FMN + ADP + H+ in the cytosol. ATP:riboflavin 5'-phosphotransferase, encoded by (EGB05690) or (EGB05913).
- FMN + ATP + H+ <=> FAD + diphosphate in the cytosol. ATP:FMN adenylyltransferase, encoded by (EGB12248) or (EGB05913) or (EGB05690).
- 4 H2O + GTP => 3 H+ + 2 phosphate + 2,5-diamino-6-(5-phospho-D-ribosylamino)pyrimidin-4(3H)-one + formate in the cytosol. GTP 7,8-8,9-dihydrolase (pyrophosphate-forming), encoded by (EGB08284) or (EGB11708) or (EGB11980) or (EGB10406).

Genes: EGB08284, EGB11708, EGB11980, EGB12248, EGB05913, EGB05690, EGB10406, EGB02720